Organism: Panicum virgatum
Source: SwitchgrassCyc enzyme list, placed on PMN pathways by enzyme name (computationally predicted pathway/genome database)

Steps:
1. ammonium + L-glutamate + ATP => H+ + L-glutamine + ADP + phosphate (EC 6.3.1.2)
   enzyme: glutamine synthetase, encoded by Pavir.7KG429600, Pavir.1NG410200, Pavir.9KG542200, Pavir.9KG220300, Pavir.9KG033025, Pavir.3KG239200, Pavir.1KG501500, Pavir.7NG392600, Pavir.9NG637500, Pavir.9NG336200, Pavir.9NG138400
2. 2-oxoglutarate + L-glutamine + 2 reduced ferredoxin [iron-sulfur] cluster + 2 H+ => 2 L-glutamate + 2 oxidized ferredoxin [iron-sulfur] cluster (EC 1.4.7.1)
   enzyme: glutamate dehydrogenase (ferredoxin), encoded by Pavir.2KG578600, Pavir.2NG619300
3. L-glutamine + 2-oxoglutarate + NADH + H+ => 2 L-glutamate + NAD+ (EC 1.4.1.14)
   enzyme: glutamate synthase, encoded by Pavir.5NG415700, Pavir.3NG182709, Pavir.3KG291500, Pavir.5KG416900

Genes (17): Pavir.7KG429600, Pavir.1NG410200, Pavir.9KG542200, Pavir.9KG220300, Pavir.9KG033025, Pavir.3KG239200, Pavir.1KG501500, Pavir.7NG392600, Pavir.9NG637500, Pavir.9NG336200, Pavir.9NG138400, Pavir.2KG578600, Pavir.2NG619300, Pavir.5NG415700, Pavir.3NG182709, Pavir.3KG291500, Pavir.5KG416900

The pathway described above is: superpathway of ammonia assimilation (plants)

Identifier: PWY-3282
Synonyms: GS/GOGAT pathway
Pathway class: Ammonia Assimilation
Sub-pathways: ammonia assimilation cycle II; ammonia assimilation cycle I
Evidence in the reference record: curator inference

Summary (from the reference record of this pathway):
The primary nitrogen assimilation routes in photosynthetic eukaryotes and prokaryotes are nitrogen fixation, nitrate assimilation, and ammonia assimilation. Ammonia is liberated by photorespiration, protein and amino acid metabolism, and the breakdown of nitrogen transport compounds. The rate of ammonia generation during photorespiration is about 10 times the rate of nitrate assimilation. The ammonia released from photorespiration is immediately re-assimilated via the ammonia assimilation cycle. The net result of this cycle is the conversion of one molecule of ammonia to one molecule of glutamate at the expense of one ATP molecule. The pathway includes two steps catalyzed by glutamine synthetase (GS) and glutamate synthase (also known as glutamine oxoglutarate aminotansferase or GOGAT), and thus is often referred to as the GS/GOGAT pathway. Two types of GOGAT are known in photosynthetic organisms - NADH-dependent, and ferredoxin-dependent. NADH-GOGAT is found in the nucleus of vascular plants, fungi, and diatoms. The ferredoxin-dependent enzyme is only found in Cyanobacteria and photosynthetic eukaryotes. Plants possess both enzymes. An NADPH-dependent version of GOGAT is found in non-photosynthetic bacteria and archaea (see ammonia assimilation cycle III).
